Pathway: Tryptophan metabolism - Aquincola tertiaricarbonis
KEGG pathway ater00380
Organism: Aquincola tertiaricarbonis (Prokaryotes > Bacteria > Betaproteobacteria > Aquincola)
Derived from the reference map by orthology, which does not show that the pathway is active here.
Class: Metabolism > Amino acid metabolism

Reactions
L-Tryptophan => L-Formylkynurenine. L-Tryptophan + Oxygen <=> L-Formylkynurenine (R00678, EC 1.13.11.11). Catalysed by tryptophan 2,3-dioxygenase: kynA (MW290_09760).
3-Hydroxyanthranilate => Cinnavalininate. 2 3-Hydroxyanthranilate + 4 Oxygen <=> Cinnavalininate + 2 Superoxide + 2 Hydrogen peroxide + 2 H+ (R02670, EC 1.11.1.21, 1.11.1.6). Catalysed by catalase: MW290_00455, MW290_04625; catalase-peroxidase: katG (MW290_12490).
Indole-3-acetaldehyde => Indole-3-acetate. Indole-3-acetaldehyde + NAD+ + H2O <=> Indole-3-acetate + NADH + H+ (R02678, EC 1.2.1.3). Catalysed by aldehyde dehydrogenase (NAD+): MW290_21405, MW290_23280.
(Indol-3-yl)acetamide => Indole-3-acetate. (Indol-3-yl)acetamide + H2O <=> Indole-3-acetate + Ammonia (R03096, EC 3.5.1.4, 3.5.1.-). Catalysed by amidase: MW290_00585, MW290_06690, MW290_12575, MW290_17660, MW290_26155; indoleacetamide hydrolase: iaaH (MW290_13720).
3-Indoleacetonitrile => Indole-3-acetate. 3-Indoleacetonitrile + 2 H2O <=> Indole-3-acetate + Ammonia (R03093, EC 3.5.5.1). Catalysed by nitrilase: MW290_07530, MW290_12770.
2-Oxoadipate => Glutaryl-CoA. 2-Oxoadipate + CoA + NAD+ <=> Glutaryl-CoA + CO2 + NADH + H+ (R01933, EC 1.2.1.-). Catalysed by dihydrolipoyl dehydrogenase: lpdA (MW290_04410), lpdA (MW290_19525), lpdA (MW290_24355); 2-oxoglutarate dehydrogenase E2 component (dihydrolipoamide succinyltransferase): odhB (MW290_24360).
Glutaryl-CoA => Crotonoyl-CoA. Glutaryl-CoA + Electron-transferring flavoprotein <=> Crotonoyl-CoA + Reduced electron-transferring flavoprotein + CO2 (R02488, EC 1.3.8.6). Catalysed by glutaryl-CoA dehydrogenase: MW290_13285.
Crotonoyl-CoA => (S)-3-Hydroxybutanoyl-CoA. (S)-3-Hydroxybutanoyl-CoA <=> Crotonoyl-CoA + H2O (R03026, EC 4.2.1.17). Catalysed by enoyl-CoA hydratase: MW290_27470.
Acetoacetyl-CoA => Acetyl-CoA. 2 Acetyl-CoA <=> CoA + Acetoacetyl-CoA (R00238, EC 2.3.1.9). Catalysed by acetyl-CoA C-acetyltransferase: MW290_04390, MW290_12260, MW290_17005, MW290_19595.
5-Hydroxyindoleacetaldehyde => 5-Hydroxyindoleacetate. 5-Hydroxyindoleacetaldehyde + NAD+ + H2O <=> 5-Hydroxyindoleacetate + H+ + NADH (R04903, EC 1.2.1.3). Catalysed by aldehyde dehydrogenase (NAD+): MW290_21405, MW290_23280.
